Vitamin B12 metabolism in Stoquefichus massiliensis AP9
Subsystem of AGORA2 Stoquefichus massiliensis AP9, a genome-scale metabolic model of Stoquefichus massiliensis AP9, version 2.01. It holds 5 reactions.

1. Cobinamide adenyltransferase (CBIAT), EC 2.5.1.17
   ATP + Cobinamide + H+ <-> Adenosyl cobinamide + triphosphate(5-)  (cytosol)

2. Adenosyl cobinamide kinase (ADOCBIK), EC 2.7.1.156
   Adenosyl cobinamide + ATP -> Adenosyl cobinamide phosphate + ADP + H+  (cytosol)

3. Adenosyl cobinamide phosphate guanyltransferase (ACBIPGT), EC 2.7.1.156
   Adenosyl cobinamide phosphate + GTP + H+ -> Adenosine-GDP-cobinamide + Diphosphate  (cytosol)

4. Adenosylcobalamin 5-phosphate synthase (ADOCBLS), EC 3.1.3.73
   Adenosine-GDP-cobinamide + N1-(alpha-D-ribosyl)-5,6-dimethylbenzimidazole -> Adenosylcobalamin + GMP + H+  (cytosol)

5. alpha-ribazole 5-phosphate phosphatase (RZ5PP), EC 3.1.3.-
   N1-(5-Phospho-alpha-D-ribosyl)-5,6-dimethylbenzimidazole + H2O -> phosphate + N1-(alpha-D-ribosyl)-5,6-dimethylbenzimidazole  (cytosol)